Citrate cycle (TCA cycle) - Listeria welshimeri
KEGG pathway lwe00020
Organism: Listeria welshimeri (Prokaryotes > Bacteria > Bacilli > Listeria)
Projected from a reference pathway through KEGG orthologs, so not all of it need apply to this organism.
Class: Metabolism > Carbohydrate metabolism

Citrate cycle, first carbon oxidation, oxaloacetate => 2-oxoglutarate (module M00010, complete in this genome)
Step 1: Oxaloacetate + Acetyl-CoA <=> Citrate. Citrate + CoA <=> Acetyl-CoA + H2O + Oxaloacetate (R00351, EC 2.3.3.1, 2.3.3.5). Catalysed by citrate synthase: citZ (lwe1580).
Step 2: Citrate <=> Isocitrate. Citrate <=> cis-Aconitate + H2O (R01325, EC 4.2.1.3). Catalysed by aconitate hydratase: acnA (lwe1657). Then: Isocitrate <=> cis-Aconitate + H2O (R01900, EC 4.2.1.3). Catalysed by aconitate hydratase: acnA. Alternatively: Citrate <=> Isocitrate (R01324, EC 4.2.1.3). Catalysed by aconitate hydratase: acnA.
Step 3: Isocitrate => 2-Oxoglutarate. Isocitrate + NADP+ <=> Oxalosuccinate + NADPH + H+ (R01899, EC 1.1.1.42). Catalysed by isocitrate dehydrogenase: citC (lwe1579). Then: Oxalosuccinate <=> 2-Oxoglutarate + CO2 (R00268, EC 1.1.1.42). Catalysed by isocitrate dehydrogenase: citC. Alternatively: Isocitrate + NADP+ <=> 2-Oxoglutarate + CO2 + NADPH + H+ (R00267, EC 1.1.1.42). Catalysed by isocitrate dehydrogenase: citC.

Pyruvate oxidation, pyruvate => acetyl-CoA (module M00307, complete in this genome)
Step 1: Pyruvate + Thiamin diphosphate => 2-(alpha-Hydroxyethyl)thiamine diphosphate. Pyruvate + Thiamin diphosphate <=> 2-(alpha-Hydroxyethyl)thiamine diphosphate + CO2 (R00014, EC 1.2.4.1). Catalysed by pyruvate dehydrogenase E1 component subunit alpha: pdhA (lwe1028); pyruvate dehydrogenase E1 component subunit beta: pdhB (lwe1029).
Step 2: 2-(alpha-Hydroxyethyl)thiamine diphosphate + Enzyme N6-(lipoyl)lysine <=> [Dihydrolipoyllysine-residue acetyltransferase] S-acetyldihydrolipoyllysine + Thiamin diphosphate (R03270, EC 1.2.4.1). Catalysed by pyruvate dehydrogenase E1 component subunit alpha: pdhA; pyruvate dehydrogenase E1 component subunit beta: pdhB.
Step 3: [Dihydrolipoyllysine-residue acetyltransferase] S-acetyldihydrolipoyllysine <=> Acetyl-CoA + Enzyme N6-(dihydrolipoyl)lysine. Acetyl-CoA + Enzyme N6-(dihydrolipoyl)lysine <=> CoA + [Dihydrolipoyllysine-residue acetyltransferase] S-acetyldihydrolipoyllysine (R02569, EC 2.3.1.12). Catalysed by pyruvate dehydrogenase E2 component (dihydrolipoyllysine-residue acetyltransferase): pdhC (lwe1030).
- Alternative to steps 1-3: Pyruvate => Acetyl-CoA. Pyruvate + CoA + NAD+ <=> Acetyl-CoA + CO2 + NADH + H+ (R00209, EC 1.2.1.104). Catalysed by pyruvate dehydrogenase E1 component subunit alpha: pdhA; pyruvate dehydrogenase E1 component subunit beta: pdhB; dihydrolipoyl dehydrogenase: pdhD (lwe1031), lwe1386; pyruvate dehydrogenase E2 component (dihydrolipoyllysine-residue acetyltransferase): pdhC. Alternatively: 2 Reduced ferredoxin + Acetyl-CoA + CO2 + 2 H+ <=> 2 Oxidized ferredoxin + Pyruvate + CoA (R01196, EC 1.2.7.1). Catalysed by pyruvate-ferredoxin/flavodoxin oxidoreductase: nifJ (lwe0820). Alternatively: Pyruvate + CoA + Oxidized flavodoxin <=> Acetyl-CoA + CO2 + Reduced flavodoxin (R10866, EC 1.2.8.1). Catalysed by pyruvate-ferredoxin/flavodoxin oxidoreductase: nifJ.
Step 4: Enzyme N6-(dihydrolipoyl)lysine <=> Enzyme N6-(lipoyl)lysine. Enzyme N6-(dihydrolipoyl)lysine + NAD+ <=> Enzyme N6-(lipoyl)lysine + NADH + H+ (R07618, EC 1.8.1.4). Catalysed by dihydrolipoyl dehydrogenase: pdhD, lwe1386.

Further reactions
- Fumarate <=> (S)-Malate. (S)-Malate <=> Fumarate + H2O (R01082, EC 4.2.1.2). Catalysed by fumarate hydratase, class II: fumC (lwe2242).
- Pyruvate => Oxaloacetate. ATP + Pyruvate + HCO3- <=> ADP + Orthophosphate + Oxaloacetate (R00344, EC 6.4.1.1). Catalysed by pyruvate carboxylase: pycA (lwe1050).

Modules complete in this genome
- Citrate cycle, first carbon oxidation, oxaloacetate => 2-oxoglutarate (M00010)
- Pyruvate oxidation, pyruvate => acetyl-CoA (M00307)
